A KEGG organism pathway
Organism: Roseovarius pelagicus (Prokaryotes > Bacteria > Alphaproteobacteria > Roseovarius)
Projected from a reference pathway through KEGG orthologs, so not all of it need apply to this organism.

[Reaction sequence 1]
(1) Propanoyl-CoA => (S)-Methylmalonyl-CoA. ATP + Propanoyl-CoA + HCO3- <=> ADP + Orthophosphate + (S)-Methylmalonyl-CoA (R01859, EC 6.4.1.3). Catalysed by propionyl-CoA carboxylase alpha subunit: N7U68_05370; propionyl-CoA carboxylase beta subunit: N7U68_05405.
(2) (S)-Methylmalonyl-CoA <=> (R)-Methylmalonyl-CoA. (R)-Methylmalonyl-CoA <=> (S)-Methylmalonyl-CoA (R02765, EC 5.1.99.1). Catalysed by methylmalonyl-CoA/ethylmalonyl-CoA epimerase: mce (N7U68_06980).
(3) (R)-Methylmalonyl-CoA <=> Succinyl-CoA (R00833, EC 5.4.99.2). Catalysed by methylmalonyl-CoA mutase: scpA (N7U68_05355).

[Further reactions]
Propenoyl-CoA <=> 3-Hydroxypropionyl-CoA. 3-Hydroxypropionyl-CoA <=> Propenoyl-CoA + H2O (R03045, EC 4.2.1.17). Catalysed by 3-hydroxyacyl-CoA dehydrogenase / enoyl-CoA hydratase / 3-hydroxybutyryl-CoA epimerase: N7U68_09035, N7U68_17920.
3-Oxopropanoate => Acetyl-CoA. 3-Oxopropanoate + CoA + NAD+ <=> Acetyl-CoA + CO2 + NADH + H+ (R00705, EC 1.2.1.18, 1.2.1.27). Catalysed by malonate-semialdehyde dehydrogenase (acetylating) / methylmalonate-semialdehyde dehydrogenase: N7U68_02055.
3-Oxopropanoate => Acetyl-CoA. 3-Oxopropanoate + CoA + NADP+ <=> Acetyl-CoA + CO2 + NADPH + H+ (R00706, EC 1.2.1.18). Catalysed by malonate-semialdehyde dehydrogenase (acetylating) / methylmalonate-semialdehyde dehydrogenase: N7U68_02055.
Propanoyl-CoA <=> Propionyladenylate. Propionyladenylate + CoA <=> AMP + Propanoyl-CoA (R00926, EC 6.2.1.1, 6.2.1.17). Catalysed by acetyl-CoA synthetase: N7U68_04860, acs (N7U68_18210); propionyl-CoA synthetase: prpE (N7U68_17850).
Propionyladenylate <=> Propanoate. ATP + Propanoate <=> Diphosphate + Propionyladenylate (R01354, EC 6.2.1.1, 6.2.1.17). Catalysed by acetyl-CoA synthetase: N7U68_04860, acs; propionyl-CoA synthetase: prpE.
Propanoate <=> Propanoyl-CoA. ATP + Propanoate + CoA <=> ADP + Orthophosphate + Propanoyl-CoA (R00920, EC 6.2.1.13). Catalysed by acetate---CoA ligase (ADP-forming): N7U68_11360.
Propanoyl phosphate <=> Propanoyl-CoA. Propanoyl-CoA + Orthophosphate <=> Propanoyl phosphate + CoA (R00921, EC 2.3.1.8). Catalysed by phosphate acetyltransferase: N7U68_20570.
Thiamin diphosphate + 2-Oxobutanoate => 2-(alpha-Hydroxypropyl)thiamine diphosphate. 2-Oxobutanoate + Thiamin diphosphate <=> 2-(alpha-Hydroxypropyl)thiamine diphosphate + CO2 (R10996, EC 1.2.4.4). Catalysed by 2-oxoisovalerate dehydrogenase E1 component subunit alpha: N7U68_16000; 2-oxoisovalerate dehydrogenase E1 component subunit beta: N7U68_16005; 2-oxoisovalerate dehydrogenase E1 component: N7U68_13150, N7U68_13805.
2-(alpha-Hydroxypropyl)thiamine diphosphate + Enzyme N6-(lipoyl)lysine <=> Enzyme N6-(S-propyldihydrolipoyl)lysine + Thiamin diphosphate (R10997, EC 1.2.4.4). Catalysed by 2-oxoisovalerate dehydrogenase E1 component subunit alpha: N7U68_16000; 2-oxoisovalerate dehydrogenase E1 component subunit beta: N7U68_16005; 2-oxoisovalerate dehydrogenase E1 component: N7U68_13150, N7U68_13805.
Enzyme N6-(S-propyldihydrolipoyl)lysine => Enzyme N6-(dihydrolipoyl)lysine + Propanoyl-CoA. Propanoyl-CoA + Enzyme N6-(dihydrolipoyl)lysine <=> CoA + Enzyme N6-(S-propyldihydrolipoyl)lysine (R10998, EC 2.3.1.168). Catalysed by 2-oxoisovalerate dehydrogenase E2 component (dihydrolipoyl transacylase): N7U68_16015.
Enzyme N6-(dihydrolipoyl)lysine => Enzyme N6-(lipoyl)lysine. Enzyme N6-(dihydrolipoyl)lysine + NAD+ <=> Enzyme N6-(lipoyl)lysine + NADH + H+ (R07618, EC 1.8.1.4). Catalysed by dihydrolipoyl dehydrogenase: lpdA (N7U68_02015), lpdA (N7U68_08525), N7U68_09045, lpdA (N7U68_16020).
Propanoate <=> Propanoyl phosphate. ATP + Propanoate <=> ADP + Propanoyl phosphate (R01353, EC 2.7.2.1). Catalysed by acetate kinase: N7U68_09915, N7U68_20565.
Propenoyl-CoA => Propanoyl-CoA. Propanoyl-CoA + NADP+ <=> Propenoyl-CoA + NADPH + H+ (R00919, EC 1.3.1.-). Catalysed by acrylyl-CoA reductase (NADPH): acuI (N7U68_05960).
beta-Alanine <=> 3-Oxopropanoate. beta-Alanine + 2-Oxoglutarate <=> 3-Oxopropanoate + L-Glutamate (R00908, EC 2.6.1.19). Catalysed by 4-aminobutyrate aminotransferase: N7U68_06710.
Acetyl-CoA => Malonyl-CoA. ATP + Acetyl-CoA + HCO3- <=> ADP + Orthophosphate + Malonyl-CoA (R00742, EC 6.4.1.2). Catalysed by acetyl-CoA carboxylase, biotin carboxylase subunit: accC (N7U68_18175); acetyl-CoA carboxylase carboxyl transferase subunit alpha: N7U68_13540; acetyl-CoA carboxylase carboxyl transferase subunit beta: accD (N7U68_09435); acetyl-CoA carboxylase biotin carboxyl carrier protein: accB (N7U68_18180).
Malonyl-CoA => Acetyl-CoA. Malonyl-CoA <=> Acetyl-CoA + CO2 (R00233, EC 4.1.1.9). Catalysed by malonyl-CoA decarboxylase: N7U68_17550.
(S)-Methylmalonate semialdehyde => Propanoyl-CoA. (S)-Methylmalonate semialdehyde + CoA + NAD+ <=> Propanoyl-CoA + CO2 + NADH + H+ (R00935, EC 1.2.1.27). Catalysed by malonate-semialdehyde dehydrogenase (acetylating) / methylmalonate-semialdehyde dehydrogenase: N7U68_02055.
Succinate <=> Succinyl-CoA. ATP + Succinate + CoA <=> ADP + Orthophosphate + Succinyl-CoA (R00405, EC 6.2.1.5). Catalysed by succinyl-CoA synthetase alpha subunit: sucD (N7U68_08490); succinyl-CoA synthetase beta subunit: sucC (N7U68_08475).

[Compounds on the reference map, across all species]
Acetyl-CoA; Succinate; Thiamin diphosphate; Malonyl-CoA; Succinyl-CoA; beta-Alanine; Propanoyl-CoA; 2-Oxobutanoate; Glycerone phosphate; Propanoate; (S)-Lactate; 3-Oxopropanoate; (S)-Lactaldehyde; Propanal; Acrylic acid; Methylglyoxal; Propane-1,2-diol; (S)-Methylmalonyl-CoA; Propynoate; Lactoyl-CoA; Propenoyl-CoA; 3-Hydroxypropanoate; (R)-Methylmalonyl-CoA; Methylmalonate; 2-Methylcitrate; beta-Alanyl-CoA; Propanoyl phosphate; (Z)-But-2-ene-1,2,3-tricarboxylate; (2S,3R)-3-Hydroxybutane-1,2,3-tricarboxylate; Hydroxyacetone; 3-Hydroxypropionyl-CoA; Propane-1-ol; Propionyladenylate; 2-Hydroxybutanoic acid; 3-Oxopropionyl-CoA; (S)-Methylmalonate semialdehyde; Enzyme N6-(lipoyl)lysine; Enzyme N6-(dihydrolipoyl)lysine; 2-(alpha-Hydroxypropyl)thiamine diphosphate; Enzyme N6-(S-propyldihydrolipoyl)lysine; 2-Methyl-trans-aconitate

This pathway is Propanoate metabolism - Roseovarius pelagicus.
KEGG pathway rpel00640
Class: Metabolism > Carbohydrate metabolism

[Modules complete in this genome]
Propanoyl-CoA metabolism, propanoyl-CoA => succinyl-CoA (M00741)

[Related pathways]
Glycolysis / Gluconeogenesis; Citrate cycle (TCA cycle); Glycine, serine and threonine metabolism; Cysteine and methionine metabolism; Valine, leucine and isoleucine degradation; beta-Alanine metabolism; Pyruvate metabolism; C5-Branched dibasic acid metabolism; Pantothenate and CoA biosynthesis
